# Chromatin organisation > post-translational histone modification > histone lysine methylation > class-IV histone methyltransferase (ATXR)

Organism: Oryza alta
Source: MapMan bin assignment (PLAZA 5.0)

Genes assigned to this bin (4):
- GWHGAZTO007095
- GWHGAZTO016343
- GWHGAZTO059412
- GWHGAZTO068075

Identifier: 12.3.3.5
Parent bin: Chromatin organisation > post-translational histone modification > histone lysine methylation
